One subsystem of Chlorella Ohadii GEM (fayazsoleymani/c_ohadii_GEM), a genome-scale metabolic model of Chlorella ohadii: 59 reactions and 14 genes.
The model file names no subsystems; reactions are grouped by the subsystem or pathway that their identifiers have in BiGG, VMH, KEGG or MetaCyc, so a group may be only a fragment of its pathway.

reaction | equation | compartment | EC | gene rule | PMID
trans-2-enoyl-CoA reductase | NADPH [cytoplasm] + H+ [cytoplasm] + TRANS-D2-ENOYL-COA [cytoplasm] => pmet_TRANSENOYLCOARED-RXN [0] | several | 1.3.1.38 | KAI7836141.1 or KAI7836759.1 or KAI7836957.1 or KAI7843303.1 | -
trans-Hexadec-2-enoyl-CoA reductase | 7.32916e-06 prot_KAI7836141.1 + pmet_R01278 => | 0 | - | - | -
trans-Hexadec-2-enoyl-CoA reductase | 1.88767e-06 prot_KAI7836759.1 + pmet_R01278 => | 0 | - | - | -
trans-Hexadec-2-enoyl-CoA reductase | 2.67127e-06 prot_KAI7836957.1 + pmet_R01278 => | 0 | - | - | -
trans-Hexadec-2-enoyl-CoA reductase | 6.78969e-06 prot_KAI7843303.1 + pmet_R01278 => | 0 | - | - | -
trans-Hexadec-2-enoyl-CoA reductase | 6.90554e-06 prot_KAI7836141.1 [0] + pmet_R01278 [boundary] => | several | - | - | -
trans-Hexadec-2-enoyl-CoA reductase | 1.88767e-06 prot_KAI7836759.1 [0] + pmet_R01278 [boundary] => | several | - | - | -
trans-Hexadec-2-enoyl-CoA reductase | 2.51687e-06 prot_KAI7836957.1 [0] + pmet_R01278 [boundary] => | several | - | - | -
trans-Hexadec-2-enoyl-CoA reductase | 6.78969e-06 prot_KAI7843303.1 [0] + pmet_R01278 [boundary] => | several | - | - | -
trans-Oct-2-enoyl-CoA reductase | 7.32916e-06 prot_KAI7836141.1 + pmet_R03776 => | 0 | - | - | -
trans-Oct-2-enoyl-CoA reductase | 1.88767e-06 prot_KAI7836759.1 + pmet_R03776 => | 0 | - | - | -
trans-Oct-2-enoyl-CoA reductase | 2.59292e-06 prot_KAI7836957.1 + pmet_R03776 => | 0 | - | - | -
trans-Oct-2-enoyl-CoA reductase | 6.02748e-06 prot_KAI7843303.1 + pmet_R03776 => | 0 | - | - | -
trans-Oct-2-enoyl-CoA reductase | 6.90554e-06 prot_KAI7836141.1 [0] + pmet_R03776 [boundary] => | several | - | - | -
trans-Oct-2-enoyl-CoA reductase | 1.8323e-06 prot_KAI7836759.1 [0] + pmet_R03776 [boundary] => | several | - | - | -
trans-Oct-2-enoyl-CoA reductase | 2.51687e-06 prot_KAI7836957.1 [0] + pmet_R03776 [boundary] => | several | - | - | -
trans-Oct-2-enoyl-CoA reductase | 6.99485e-06 prot_KAI7843303.1 [0] + pmet_R03776 [boundary] => | several | - | - | -
trans-Dodec-2-enoyl-CoA reductase | 7.32916e-06 prot_KAI7836141.1 + pmet_R03856 => | 0 | - | - | -
trans-Dodec-2-enoyl-CoA reductase | 1.88767e-06 prot_KAI7836759.1 + pmet_R03856 => | 0 | - | - | -
trans-Dodec-2-enoyl-CoA reductase | 2.59292e-06 prot_KAI7836957.1 + pmet_R03856 => | 0 | - | - | -
trans-Dodec-2-enoyl-CoA reductase | 6.20961e-06 prot_KAI7843303.1 + pmet_R03856 => | 0 | - | - | -
trans-Dodec-2-enoyl-CoA reductase | 6.90554e-06 prot_KAI7836141.1 [0] + pmet_R03856 [boundary] => | several | - | - | -
trans-Dodec-2-enoyl-CoA reductase | 1.9447e-06 prot_KAI7836759.1 [0] + pmet_R03856 [boundary] => | several | - | - | -
trans-Dodec-2-enoyl-CoA reductase | 2.67127e-06 prot_KAI7836957.1 [0] + pmet_R03856 [boundary] => | several | - | - | -
trans-Dodec-2-enoyl-CoA reductase | 7.20621e-06 prot_KAI7843303.1 [0] + pmet_R03856 [boundary] => | several | - | - | -
trans-Tetradec-2-enoyl-CoA reductase | 7.32916e-06 prot_KAI7836141.1 + pmet_R03989 => | 0 | - | - | -
trans-Tetradec-2-enoyl-CoA reductase | 1.8323e-06 prot_KAI7836759.1 + pmet_R03989 => | 0 | - | - | -
trans-Tetradec-2-enoyl-CoA reductase | 2.51687e-06 prot_KAI7836957.1 + pmet_R03989 => | 0 | - | - | -
trans-Tetradec-2-enoyl-CoA reductase | 6.20961e-06 prot_KAI7843303.1 + pmet_R03989 => | 0 | - | - | -
trans-Tetradec-2-enoyl-CoA reductase | 6.90554e-06 prot_KAI7836141.1 [0] + pmet_R03989 [boundary] => | several | - | - | -
trans-Tetradec-2-enoyl-CoA reductase | 1.9447e-06 prot_KAI7836759.1 [0] + pmet_R03989 [boundary] => | several | - | - | -
trans-Tetradec-2-enoyl-CoA reductase | 2.67127e-06 prot_KAI7836957.1 [0] + pmet_R03989 [boundary] => | several | - | - | -
trans-Tetradec-2-enoyl-CoA reductase | 7.20621e-06 prot_KAI7843303.1 [0] + pmet_R03989 [boundary] => | several | - | - | -
(S)-3-Hydroxydodecanoyl-CoA hydro-lyase | 2.9119e-05 prot_KAI7835999.1 + pmet_R04170 => | 0 | - | - | -
(S)-3-Hydroxydodecanoyl-CoA hydro-lyase | 2.39381e-05 prot_KAI7838571.1 + pmet_R04170 => | 0 | - | - | -
(S)-3-Hydroxydodecanoyl-CoA hydro-lyase | 4.03934e-06 prot_KAI7838795.1 + pmet_R04170 => | 0 | - | - | -
(S)-3-Hydroxydodecanoyl-CoA hydro-lyase | 5.28135e-05 prot_KAI7835999.1 [0] + pmet_R04170 [boundary] => | several | - | - | -
(S)-3-Hydroxydodecanoyl-CoA hydro-lyase | 3.03751e-05 prot_KAI7838571.1 [0] + pmet_R04170 [boundary] => | several | - | - | -
(S)-3-Hydroxydodecanoyl-CoA hydro-lyase | 4.95277e-06 prot_KAI7838795.1 [0] + pmet_R04170 [boundary] => | several | - | - | -
trans-Dec-2-enoyl-CoA reductase | 7.32916e-06 prot_KAI7836141.1 + pmet_R04753 => | 0 | - | - | -
trans-Dec-2-enoyl-CoA reductase | 1.8323e-06 prot_KAI7836759.1 + pmet_R04753 => | 0 | - | - | -
trans-Dec-2-enoyl-CoA reductase | 2.51687e-06 prot_KAI7836957.1 + pmet_R04753 => | 0 | - | - | -
trans-Dec-2-enoyl-CoA reductase | 6.20961e-06 prot_KAI7843303.1 + pmet_R04753 => | 0 | - | - | -
trans-Dec-2-enoyl-CoA reductase | 7.32916e-06 prot_KAI7836141.1 [0] + pmet_R04753 [boundary] => | several | - | - | -
trans-Dec-2-enoyl-CoA reductase | 2.064e-06 prot_KAI7836759.1 [0] + pmet_R04753 [boundary] => | several | - | - | -
trans-Dec-2-enoyl-CoA reductase | 2.75198e-06 prot_KAI7836957.1 [0] + pmet_R04753 [boundary] => | several | - | - | -
trans-Dec-2-enoyl-CoA reductase | 7.20621e-06 prot_KAI7843303.1 [0] + pmet_R04753 [boundary] => | several | - | - | -
trans-Hex-2-enoyl-CoA reductase | 6.90554e-06 prot_KAI7836141.1 + pmet_R06985 => | 0 | - | - | -
trans-Hex-2-enoyl-CoA reductase | 1.72639e-06 prot_KAI7836759.1 + pmet_R06985 => | 0 | - | - | -
trans-Hex-2-enoyl-CoA reductase | 2.51687e-06 prot_KAI7836957.1 + pmet_R06985 => | 0 | - | - | -
trans-Hex-2-enoyl-CoA reductase | 6.78969e-06 prot_KAI7843303.1 + pmet_R06985 => | 0 | - | - | -
trans-Hex-2-enoyl-CoA reductase | 7.32916e-06 prot_KAI7836141.1 [0] + pmet_R06985 [boundary] => | several | - | - | -
trans-Hex-2-enoyl-CoA reductase | 1.88767e-06 prot_KAI7836759.1 [0] + pmet_R06985 [boundary] => | several | - | - | -
trans-Hex-2-enoyl-CoA reductase | 2.59292e-06 prot_KAI7836957.1 [0] + pmet_R06985 [boundary] => | several | - | - | -
trans-Hex-2-enoyl-CoA reductase | 5.8507e-06 prot_KAI7843303.1 [0] + pmet_R06985 [boundary] => | several | - | - | -
very-long-chain-(3R)-3-hydroxyacyl-CoA:NADP+ oxidoreductase | Very-long-chain (3R)-3-hydroxyacyl-CoA + NADP+ => Very-long-chain 3-oxoacyl-CoA + H+ + NADPH | endoplasmicReticulum | - | KAI7845568.1 or KAI7841591.1 or KAI7844061.1 or KAI7845572.1 or KAI7845748.1 or KAI7845749.1 | -
very-long-chain acyl-CoA:malonyl-CoA C-acyltransferase (decarboxylating) | Very-long-chain 3-oxoacyl-CoA + CO2 + CoA => Very-long-chain acyl-CoA + malonyl-CoA | endoplasmicReticulum | - | KAI7840225.1 | -
very-long-chain acyl-CoA:NADP+ oxidoreductase | Very-long-chain acyl-CoA + NADP+ => Very-long-chain trans-2,3-dehydroacyl-CoA + H+ + NADPH | endoplasmicReticulum | - | KAI7842525.1 | -
very-long-chain (3R)-3-hydroxyacyl-CoA hydro-lyase | Very-long-chain trans-2,3-dehydroacyl-CoA + H2O => Very-long-chain (3R)-3-hydroxyacyl-CoA | endoplasmicReticulum | - | KAI7840075.1 or KAI7842983.1 | -

Genes: KAI7836141.1, KAI7836759.1, KAI7836957.1, KAI7843303.1, KAI7845568.1, KAI7841591.1, KAI7844061.1, KAI7845572.1, KAI7845748.1, KAI7845749.1, KAI7842525.1, KAI7840225.1, KAI7840075.1, KAI7842983.1

Subsystem: Fatty acid elongation